Organism: Qipengyuania nanhaisediminis. Proteins placed by automatic annotation (unreviewed entries).

Sub-pathway: 1-deoxy-D-xylulose 5-phosphate from D-glyceraldehyde 3-phosphate and pyruvate
Step 1 of 1: 1-deoxy-D-xylulose-5-phosphate synthase (EC 2.2.1.7). Genes: dxs (SAMN04488060_0452, A0A1I5KQN8)
  D-glyceraldehyde 3-phosphate + pyruvate + H(+) = 1-deoxy-D-xylulose 5-phosphate + CO2 [RHEA:12605]

Pathway: 1-deoxy-D-xylulose 5-phosphate biosynthesis (metabolic intermediate biosynthesis) in Qipengyuania nanhaisediminis.
